AGORA2 Brachyspira aalborgi PC3997IV: Vitamin B6 metabolism
Organism: Brachyspira aalborgi PC3997IV
7 reactions and 5 genes.

reaction | equation | compartment | EC | gene rule | PMID
4HTHRS: 4-Hydroxy-L-threonine synthase | H2O + O-Phospho-4-hydroxy-L-threonine -> 4-Hydroxy-L-threonine + phosphate | cytosol | 4.2.3.1 | Brachyspira_aalborgi_PC3997IV__.RAST.CDS.1041 or Brachyspira_aalborgi_PC3997IV__.RAST.CDS.116 | -
E4PD: Erythrose 4-phosphate dehydrogenase | D-Erythrose 4-phosphate + H2O + NAD+ <-> 4-Phospho-D-erythronate + 2 H+ + NADH | cytosol | 1.2.1.72 | Brachyspira_aalborgi_PC3997IV__.RAST.CDS.1869 | -
PHTHRDH: NAD-dependent threonine 4-phosphate dehydrogenase | NAD+ + O-Phospho-4-hydroxy-L-threonine <-> 2-Amino-3-oxo-4-phosphonooxybutyrate + H+ + NADH | cytosol | 1.1.1.262 | Brachyspira_aalborgi_PC3997IV__.RAST.CDS.1941 | -
PLPS: Pyridoxine biosynthesis glutamine amidotransferase | Glyceraldehyde 3-phosphate + L-glutamine + D-ribulose 5-phosphate(2-) -> L-glutamate + 3 H2O + H+ + phosphate + Pyridoxal 5-phosphate | cytosol | 2.4.2.- | - | -
PYDAMK: Pyridoxamine Kinase | ATP + Pyridoxamine -> ADP + H+ + Pyridoxamine 5-phosphate | cytosol | 2.7.1.35 | Brachyspira_aalborgi_PC3997IV__.RAST.CDS.223 | -
PYDXK: Pyridoxal Kinase | ATP + Pyridoxal -> ADP + H+ + Pyridoxal 5-phosphate | cytosol | 2.7.1.35 | Brachyspira_aalborgi_PC3997IV__.RAST.CDS.223 | -
PYDXNK: Pyridoxine Kinase | ATP + Pyridoxine -> ADP + H+ + Pyridoxine 5-phosphate | cytosol | 2.7.1.35 | Brachyspira_aalborgi_PC3997IV__.RAST.CDS.223 | -

Genes: Brachyspira_aalborgi_PC3997IV__.RAST.CDS.1041, Brachyspira_aalborgi_PC3997IV__.RAST.CDS.116, Brachyspira_aalborgi_PC3997IV__.RAST.CDS.1869, Brachyspira_aalborgi_PC3997IV__.RAST.CDS.1941, Brachyspira_aalborgi_PC3997IV__.RAST.CDS.223